Pathway: mTOR signaling pathway - Uloborus diversus
KEGG pathway udv04150
Organism: Uloborus diversus (Eukaryotes > Animals > other Arthropods > Chelicerates)
Genes are placed on KEGG's reference pathway by orthology. The organism may not use every step.
Only part of this genome's gene assignments is listed here.
Class: Environmental Information Processing > Signal transduction

Interactions and regulation (reference wiring, genes placed by orthology)
* L-Leucine inhibits 129231439 [SESN2].
* 129231439 [SESN2] inhibits mio group (mio, Nup44A, 129216985 [SEC13], 129231224 [SEC13]).
* mio group inhibits Iml1/Nprl2/Nprl3.
* Iml1/Nprl2/Nprl3 inhibits RagA-B.
* RagA-B binds RagC-D.
* AMP activates AMPKalpha.
* AMPKalpha activates the complex of Tsc1/gig + TBC1d7 by phosphorylation.
* AMPKalpha inhibits Tor by phosphorylation.
* The complex of Tsc1/gig + TBC1d7 inhibits 129220229 [RHEB]/129233444 [RHEB].
* 129220229 [RHEB]/129233444 [RHEB] activates Tor.
* Tor binds Lst8, 129225976 [TELO2], raptor and Tti1.
* Tor activates 129221288 [CLIP1], Lpin and 129220962 [RPS6KB] by phosphorylation.
* Tor inhibits Atg1 and Thor by phosphorylation.
* 129225976 [TELO2] binds Tti1.
* Thor inhibits eIF4E1/129216275 [EIF4E]/129219398 [EIF4E].
* 129220962 [RPS6KB] activates 129217700 [EIF4B] and RpS6 by phosphorylation.
* The complex of 129216018 [STK11]/129231775 [STK11] + Stlk + Mo25 activates AMPKalpha by phosphorylation.
* 129226940 [SLC38A9] activates Lamtor2/Lamtor3/Lamtor4.
* Lamtor2/Lamtor3/Lamtor4 activates the complex of RagA-B + RagC-D.
* The complex of RagA-B + RagC-D activates Tor.
* Vha68-2 group (Vha68-2, Vha55, Vha44, Vha26, 129216882 [ATPeV1H], 129220349 [ATPeV1H]) activates Lamtor2/Lamtor3/Lamtor4.
* 129235248 [FNIP2] binds BHD.
* The complex of BHD + 129235248 [FNIP2] activates the complex of RagA-B + RagC-D.
* 129216786 [SKP2] inhibits RagA-B by ubiquitination.
* Wnt6 group (Wnt6, 129216166 [WNT1], 129231666 [WNT5], 129227611 [WNT11], 129217691 [WNT16]) activates the complex of 129226019 [FZD1_7] group (129226019 [FZD1_7], 129218572 [FZD4], 129219115 [FZD4], 129226055 [FZD5_8]) + arr.
* The complex of 129226019 [FZD1_7] group + arr activates 129216223 [DVL].
* 129216223 [DVL] inhibits 129228119 [GSK3B]/129233910 [GSK3B].
* 129228119 [GSK3B]/129233910 [GSK3B] activates the complex of Tsc1/gig + TBC1d7 by phosphorylation.
* 129226019 [FZD1_7] group binds arr.
* IKKbeta inhibits the complex of Tsc1/gig + TBC1d7 by phosphorylation.
* Sos activates Ras85D.
* Ras85D activates 129227853 [BRAF]/129228047 [BRAF].
* 129227853 [BRAF]/129228047 [BRAF] activates 129221477 [MAP2K1]/129224730 [MAP2K1] by phosphorylation.
* 129221477 [MAP2K1]/129224730 [MAP2K1] activates rl by phosphorylation.
* rl activates 129216689 [RPS6KA]/129226511 [RPS6KA]/129231597 [RPS6KA] by phosphorylation.
* rl inhibits the complex of Tsc1/gig + TBC1d7 by phosphorylation.
* 129216689 [RPS6KA]/129226511 [RPS6KA]/129231597 [RPS6KA] inhibits the complex of Tsc1/gig + TBC1d7 by phosphorylation.
* 129221940 [PTEN] inhibits Phosphatidylinositol-3,4,5-trisphosphate by phosphorylation.
* Phosphatidylinositol-3,4,5-trisphosphate activates Pdk1.
* Pdk1 activates Akt by phosphorylation.
* Akt inhibits the complex of Tsc1/gig + TBC1d7 by phosphorylation.
* 129226487 [INS] group (129226487 [INS], 129226554 [INS], 129226929 [INS], 129226931 [INS]) activates 129216231 [INSR]/129228345 [INSR].
* Pi3K92E group (Pi3K92E, 129228462 [PIK3CA_B_D], 129220246 [PIK3R1_2_3], 129220248 [PIK3R1_2_3], 129224851 [PIK3R1_2_3]) activates Phosphatidylinositol-3,4,5-trisphosphate.
* Pi3K92E group activates Tor by phosphorylation.
* Tor binds rictor.
* Tor activates 129226580 [PRKCA]/129228497 [PRKCA] by phosphorylation.
* rictor binds Sin1 and 129218705 [PRR5].

Genes
* 129231666: protein Wnt-5b-like [K00444]
* Wnt6 (129217507): wingless-type MMTV integration site family, member 6 [K00445]
* Pi3K92E (129224238): phosphatidylinositol 4,5-bisphosphate 3-kinase catalytic subunit delta isoform-like [K00922; EC 2.7.1.153]
* 129228462: phosphatidylinositol 4,5-bisphosphate 3-kinase catalytic subunit alpha isoform-like [K00922; EC 2.7.1.153]
* 129221940: phosphatidylinositol 3,4,5-trisphosphate 3-phosphatase and dual-specificity protein phosphatase PTEN-like [K01110; EC 3.1.3.16, 3.1.3.48, 3.1.3.67]
* 129227611: wingless-type MMTV integration site family, member 11 [K01384]
* 129217691: wingless-type MMTV integration site family, member 16 [K01558]
* 129216882: V-type proton ATPase subunit H-like [K02144]
* 129220349: V-type proton ATPase subunit H-like [K02144]
* Vha68-2 (129228114): V-type proton ATPase catalytic subunit A [K02145; EC 7.1.2.2]
* Vha55 (129216007): V-type H+-transporting ATPase subunit B [K02147]
* Vha44 (129219290): V-type H+-transporting ATPase subunit C [K02148]
* Vha26 (129229976): V-type H+-transporting ATPase subunit E [K02150]
* 129216223: segment polarity protein dishevelled [K02353]
* 129218572: frizzled-4-like [K02354]
* 129219115: frizzled-4-like [K02354]
* 129226055: frizzled 5/8 [K02375]
* 129226019: frizzled 1/7 [K02432]
* 129220246: phosphatidylinositol 3-kinase regulatory subunit alpha-like isoform X1 [K02649]
* 129220248: phosphatidylinositol 3-kinase regulatory subunit gamma-like isoform X1 [K02649]
* 129224851: phosphatidylinositol 3-kinase regulatory subunit alpha-like [K02649]
* 129226580: protein kinase C, brain isozyme-like [K02677; EC 2.7.11.13]
* 129228497: protein kinase C, brain isozyme-like isoform X1 [K02677; EC 2.7.11.13]
* RpS6 (129221534): small subunit ribosomal protein S6e [K02991]
* arr (129226657): low density lipoprotein receptor-related protein 5/6 [K03068]
* 129228119: glycogen synthase kinase-3 beta-like isoform X1 [K03083; EC 2.7.11.26]
* 129233910: glycogen synthase kinase-3 beta-like [K03083; EC 2.7.11.26]
* Sos (129222840): son of sevenless [K03099]
* 129216166: wingless-type MMTV integration site family, member 1 [K03209]
* 129217700: eukaryotic translation initiation factor 4B-like [K03258]
* 129216275: eukaryotic translation initiation factor 4E type 2-like [K03259]
* 129219398: eukaryotic translation initiation factor 4E type 2-like [K03259]
* eIF4E1 (129221459): eukaryotic translation initiation factor 4E-1A-like [K03259]
* 129216786: F-box and leucine-rich repeat protein 1 (S-phase kinase-associated protein 2) [K03875]
* 129227853: serine/threonine-protein kinase B-raf-like [K04365; EC 2.7.11.1]
* 129228047: serine/threonine-protein kinase A-Raf-like isoform X1 [K04365; EC 2.7.11.1]
* 129221477: dual specificity mitogen-activated protein kinase kinase 1-like [K04368; EC 2.7.12.2]
* 129224730: dual specificity mitogen-activated protein kinase kinase 1-like [K04368; EC 2.7.12.2]
* Lamtor3 (129221058): ragulator complex protein LAMTOR3 [K04370]
* rl (129222192): LOW QUALITY PROTEIN: mitogen-activated protein kinase 1-like [K04371; EC 2.7.11.24]
* 129216689: ribosomal protein S6 kinase 2 alpha-like [K04373; EC 2.7.11.1]
* 129226511: ribosomal protein S6 kinase 2 beta-like [K04373; EC 2.7.11.1]
* 129231597: ribosomal protein S6 kinase 2 beta-like [K04373; EC 2.7.11.1]
* Akt (129226620): RAC serine/threonine-protein kinase-like [K04456; EC 2.7.11.1]
* 129226487: LIRP-like isoform X1 [K04526]
* 129226554: insulin-2-like isoform X1 [K04526]
* 129226929: LIRP-like [K04526]
* 129226931: bombyxin G-1-like [K04526]
* 129216231: insulin-like peptide receptor [K04527; EC 2.7.10.1]
* 129228345: insulin-like peptide receptor [K04527; EC 2.7.10.1]
* 129220962: ribosomal protein S6 kinase beta-2-like [K04688; EC 2.7.11.1]
* Pdk1 (129223362): LOW QUALITY PROTEIN: 3-phosphoinositide-dependent protein kinase 1-like [K06276; EC 2.7.11.1]
* AMPKalpha (129230685): 5'-AMP-activated protein kinase catalytic subunit alpha-2-like [K07198; EC 2.7.11.31]
* Tor (129229997): serine/threonine-protein kinase mTOR-like [K07203; EC 2.7.11.1]
* raptor (129234268): regulatory-associated protein of mTOR-like isoform X1 [K07204]
* Thor (129220319): eukaryotic translation initiation factor 4E binding protein 1 [K07205]
* Tsc1 (129232827): hamartin-like [K07206]
* gig (129221656): tuberin-like [K07207]
* 129220229: GTP-binding protein Rheb homolog [K07208]
* 129233444: GTP-binding protein Rheb homolog [K07208]
* IKKbeta (129218460): inhibitor of nuclear factor kappa-B kinase subunit alpha-like [K07209; EC 2.7.11.10]
* 129216018: serine/threonine-protein kinase STK11-like [K07298; EC 2.7.11.1]
* 129231775: serine/threonine-protein kinase STK11-like isoform X1 [K07298; EC 2.7.11.1]
* Ras85D (129217731): GTPase HRas [K07827]
* Lst8 (129226034): target of rapamycin complex subunit lst8-like [K08266]
* rictor (129235131): rapamycin-insensitive companion of mTOR [K08267]
* Atg1 (129224656): serine/threonine-protein kinase unc-51-like [K08269; EC 2.7.11.1]
* Stlk (129234253): STE20-related kinase adapter protein alpha [K08271]
* Mo25 (129230715): calcium binding protein 39 [K08272]
* BHD (129229691): folliculin [K09594]
* 129221288: CAP-Gly domain-containing linker protein 1 [K10421]
* 129225976: telomere length regulation protein TEL2 homolog [K11137]
* 129219666: large neutral amino acids transporter small subunit 2-like [K13780]
* 129216985: protein SEC13 homolog [K14004]
* 129231224: protein SEC13 homolog isoform X1 [K14004]
* Nup44A (129235149): nucleoporin SEH1 [K14299]
* 129226940: solute carrier family 38 (sodium-coupled neutral amino acid transporter), member 9 [K14995]
* Lpin (129219781): phosphatidate phosphatase LPIN3-like [K15728; EC 3.1.3.4]
* RagA-B (129230806): LOW QUALITY PROTEIN: ras-related GTP-binding protein A-like [K16185]
* RagC-D (129221293): ras-related GTP-binding protein D-like [K16186]
* 129231439: sestrin 2 [K20394]
* TBC1d7 (129217552): TBC1 domain family member 7 [K20396]
* Lamtor2 (129223994): ragulator complex protein LAMTOR2 [K20398]
* Lamtor4 (129222622): ragulator complex protein LAMTOR4 [K20399]
* 129235248: folliculin-interacting protein 2 [K20401]
* Tti1 (129235219): TELO2-interacting protein 1 homolog [K20403]
* Iml1 (129224369): SEA/GATOR complex protein SEA1/DEPDC5 [K20404]
* Nprl2 (129220149): nitrogen permease regulator 2 [K20405]
* Nprl3 (129228578): nitrogen permease regulator 3 [K20406]
* mio (129220004): SEA/GATOR complex protein SEA4/MIOS [K20407]
* Sin1 (129222020): target of rapamycin complex 2 subunit MAPKAP1/AVO1 [K20410]
* 129218705: proline-rich protein 5 [K20411]
